Molybdopterin biosynthesis in Halarcobacter anaerophilus

Class: Cofactor biosynthesis. Proteins placed by automatic annotation (unreviewed entries).

Member: molybdopterin synthase (EC 2.8.1.12). Genes: CRV06_08810 (A0A4Q0Y3T6)
  2 [molybdopterin-synthase sulfur-carrier protein]-C-terminal-Gly-aminoethanethioate + cyclic pyranopterin phosphate + H2O = molybdopterin + 2 [molybdopterin-synthase sulfur-carrier protein]-C-terminal Gly-Gly + 2 H(+) [RHEA:26333]
Member: molybdopterin adenylyltransferase (EC 2.7.7.75). Genes: CRV06_11870 (A0A4Q0XWK8)
  molybdopterin + ATP + H(+) = adenylyl-molybdopterin + diphosphate [RHEA:31331]
Member: molybdopterin molybdotransferase (EC 2.10.1.1). Genes: CRV06_12395 (A0A4Q0XW24), CRV06_06000 (A0A4Q0Y4R6)
  adenylyl-molybdopterin + molybdate = Mo-molybdopterin + AMP + H(+) [RHEA:35047]
Member: GTP 3',8-cyclase (EC 4.1.99.22). Genes: moaA (CRV06_13665, A0A4Q0XVE3), moaA (CRV06_02605, A0A4Q0Y4U3)
  GTP + AH2 + S-adenosyl-L-methionine = (8S)-3',8-cyclo-7,8-dihydroguanosine 5'-triphosphate + 5'-deoxyadenosine + L-methionine + A + H(+) [RHEA:49576]
Member: cyclic pyranopterin monophosphate synthase (EC 4.6.1.17). Genes: moaC (CRV06_14625, A0A4Q0XUV3)
  (8S)-3',8-cyclo-7,8-dihydroguanosine 5'-triphosphate = cyclic pyranopterin phosphate + diphosphate [RHEA:49580]
